# Aminoacyl-tRNA biosynthesis - Bacteroides parvus
KEGG pathway bhum00970
Organism: Bacteroides parvus (Prokaryotes > Bacteria > Bacteroidota > Bacteroides)
Derived from the reference map by orthology, which does not show that the pathway is active here.
Class: Genetic Information Processing > Translation

Reactions:
- L-Tyrosine => L-Tyrosyl-tRNA(Tyr). ATP + L-Tyrosine + tRNA(Tyr) <=> AMP + Diphosphate + L-Tyrosyl-tRNA(Tyr) (R02918, EC 6.1.1.1). Catalysed by tyrosyl-tRNA synthetase: tyrS (JXR92_003785).
- L-Alanine => L-Alanyl-tRNA. ATP + L-Alanine + tRNA(Ala) <=> AMP + Diphosphate + L-Alanyl-tRNA (R03038, EC 6.1.1.7). Catalysed by alanyl-tRNA synthetase: alaS (JXR92_007060).
- L-Arginine => L-Arginyl-tRNA(Arg). ATP + L-Arginine + tRNA(Arg) <=> AMP + Diphosphate + L-Arginyl-tRNA(Arg) (R03646, EC 6.1.1.19). Catalysed by arginyl-tRNA synthetase: argS (JXR92_003045).
- L-Asparagine => L-Asparaginyl-tRNA(Asn). ATP + L-Asparagine + tRNA(Asn) <=> AMP + Diphosphate + L-Asparaginyl-tRNA(Asn) (R03648, EC 6.1.1.22). Catalysed by asparaginyl-tRNA synthetase: asnS (JXR92_001070).
- L-Cysteine => L-Cysteinyl-tRNA(Cys). ATP + L-Cysteine + tRNA(Cys) <=> AMP + Diphosphate + L-Cysteinyl-tRNA(Cys) (R03650, EC 6.1.1.16). Catalysed by cysteinyl-tRNA synthetase: cysS (JXR92_004970).
- L-Glutamine => Glutaminyl-tRNA. ATP + L-Glutamine + tRNA(Gln) <=> AMP + Diphosphate + Glutaminyl-tRNA (R03652, EC 6.1.1.18). Catalysed by glutaminyl-tRNA synthetase: JXR92_014685.
- Glycine => Glycyl-tRNA(Gly). ATP + Glycine + tRNA(Gly) <=> AMP + Diphosphate + Glycyl-tRNA(Gly) (R03654, EC 6.1.1.14). Catalysed by glycyl-tRNA synthetase: JXR92_002245.
- L-Histidine => L-Histidyl-tRNA(His). ATP + L-Histidine + tRNA(His) <=> AMP + Diphosphate + L-Histidyl-tRNA(His) (R03655, EC 6.1.1.21). Catalysed by histidyl-tRNA synthetase: hisS (JXR92_008540).
- L-Isoleucine => L-Isoleucyl-tRNA(Ile). ATP + L-Isoleucine + tRNA(Ile) <=> AMP + Diphosphate + L-Isoleucyl-tRNA(Ile) (R03656, EC 6.1.1.5). Catalysed by isoleucyl-tRNA synthetase: ileS (JXR92_012905).
- L-Leucine => L-Leucyl-tRNA. ATP + L-Leucine + tRNA(Leu) <=> AMP + Diphosphate + L-Leucyl-tRNA (R03657, EC 6.1.1.4). Catalysed by leucyl-tRNA synthetase: leuS (JXR92_004310).
- L-Lysine => L-Lysyl-tRNA. ATP + L-Lysine + tRNA(Lys) <=> AMP + Diphosphate + L-Lysyl-tRNA (R03658, EC 6.1.1.6). Catalysed by lysyl-tRNA synthetase, class II: lysS (JXR92_017290).
- L-Methionine => L-Methionyl-tRNA. ATP + L-Methionine + tRNA(Met) <=> AMP + Diphosphate + L-Methionyl-tRNA (R03659, EC 6.1.1.10). Catalysed by methionyl-tRNA synthetase: metG (JXR92_003260).
- L-Methionyl-tRNA + 10-Formyltetrahydrofolate <=> Tetrahydrofolate + N-Formylmethionyl-tRNA (R03940, EC 2.1.2.9). Catalysed by methionyl-tRNA formyltransferase: fmt (JXR92_000255).
- L-Phenylalanine => L-Phenylalanyl-tRNA(Phe). ATP + L-Phenylalanine + tRNA(Phe) <=> AMP + Diphosphate + L-Phenylalanyl-tRNA(Phe) (R03660, EC 6.1.1.20). Catalysed by phenylalanyl-tRNA synthetase alpha chain: pheS (JXR92_008960); phenylalanyl-tRNA synthetase beta chain: pheT (JXR92_011010).
- L-Proline => L-Prolyl-tRNA(Pro). ATP + L-Proline + tRNA(Pro) <=> AMP + Diphosphate + L-Prolyl-tRNA(Pro) (R03661, EC 6.1.1.15). Catalysed by prolyl-tRNA synthetase: proS (JXR92_012350).
- L-Serine => L-Seryl-tRNA(Ser). ATP + L-Serine + tRNA(Ser) <=> AMP + Diphosphate + L-Seryl-tRNA(Ser) (R03662, EC 6.1.1.11). Catalysed by seryl-tRNA synthetase: serS (JXR92_007985).
- L-Threonine => L-Threonyl-tRNA(Thr). ATP + L-Threonine + tRNA(Thr) <=> AMP + Diphosphate + L-Threonyl-tRNA(Thr) (R03663, EC 6.1.1.3). Catalysed by threonyl-tRNA synthetase: thrS (JXR92_010325).
- L-Tryptophan => L-Tryptophanyl-tRNA(Trp). ATP + L-Tryptophan + tRNA(Trp) <=> AMP + Diphosphate + L-Tryptophanyl-tRNA(Trp) (R03664, EC 6.1.1.2). Catalysed by tryptophanyl-tRNA synthetase: trpS (JXR92_001110).
- L-Valine => L-Valyl-tRNA(Val). ATP + L-Valine + tRNA(Val) <=> AMP + Diphosphate + L-Valyl-tRNA(Val) (R03665, EC 6.1.1.9). Catalysed by valyl-tRNA synthetase: JXR92_016475.
- L-Aspartate => L-Aspartyl-tRNA(Asp). tRNA(Asp) + L-Aspartate + ATP <=> L-Aspartyl-tRNA(Asp) + Diphosphate + AMP (R05577, EC 6.1.1.12). Catalysed by aspartyl-tRNA synthetase: aspS (JXR92_013270).
- L-Glutamate => L-Glutamyl-tRNA(Glu). tRNA(Glu) + L-Glutamate + ATP <=> L-Glutamyl-tRNA(Glu) + Diphosphate + AMP (R05578, EC 6.1.1.17). Catalysed by glutamyl-tRNA synthetase: gltX (JXR92_005860).
- L-Serine => L-Seryl-tRNA(Sec). ATP + L-Serine + tRNA(Sec) <=> AMP + Diphosphate + L-Seryl-tRNA(Sec) (R08218, EC 6.1.1.11). Catalysed by seryl-tRNA synthetase: serS.

Other genes on the map:
- JXR92_001230: tRNA-Ala [K14218]
- JXR92_006275: tRNA-Ala [K14218]
- JXR92_008440: tRNA-Ala [K14218]
- JXR92_009025: tRNA-Ala [K14218]
- JXR92_014260: tRNA-Ala [K14218]
- JXR92_003085: tRNA-Arg [K14219]
- JXR92_012725: tRNA-Arg [K14219]
- JXR92_013390: tRNA-Arg [K14219]
- JXR92_013395: tRNA-Arg [K14219]
- JXR92_017340: tRNA-Arg [K14219]
- JXR92_002870: tRNA-Asn [K14220]
- JXR92_002875: tRNA-Asn [K14220]
- JXR92_011740: tRNA-Asp [K14221]
- JXR92_014960: tRNA-Asp [K14221]
- JXR92_015200: tRNA-Cys [K14222]
- JXR92_003780: tRNA-Gln [K14223]
- JXR92_007140: tRNA-Gln [K14223]
- JXR92_002580: tRNA-Glu [K14224]
- JXR92_010495: tRNA-Glu [K14224]
- JXR92_001870: tRNA-Gly [K14225]
- JXR92_007825: tRNA-Gly [K14225]
- JXR92_011665: tRNA-Gly [K14225]
- JXR92_011680: tRNA-Gly [K14225]
- JXR92_011690: tRNA-Gly [K14225]
- JXR92_012345: tRNA-Gly [K14225]
- JXR92_015245: tRNA-His [K14226]
- JXR92_001235: tRNA-Ile [K14227]
- JXR92_006270: tRNA-Ile [K14227]
- JXR92_008435: tRNA-Ile [K14227]
- JXR92_014265: tRNA-Ile [K14227]
- JXR92_001865: tRNA-Leu [K14228]
- JXR92_002330: tRNA-Leu [K14228]
- JXR92_005345: tRNA-Leu [K14228]
- JXR92_011670: tRNA-Leu [K14228]
- JXR92_011675: tRNA-Leu [K14228]
- JXR92_011685: tRNA-Leu [K14228]
- JXR92_006635: tRNA-Lys [K14229]
- JXR92_010490: tRNA-Lys [K14229]
- JXR92_010745: tRNA-Lys [K14229]
- JXR92_013105: tRNA-Lys [K14229]
- JXR92_001325: tRNA-Met [K14230]
- JXR92_003320: tRNA-Ile [K14230]
- JXR92_006350: tRNA-Met [K14230]
- JXR92_001805: tRNA-Phe [K14231]
- JXR92_008400: tRNA-Phe [K14231]
- JXR92_001810: tRNA-Pro [K14232]
- JXR92_007000: tRNA-Pro [K14232]
- JXR92_013205: tRNA-Pro [K14232]
- JXR92_010485: tRNA-Ser [K14233]
- JXR92_015340: tRNA-Ser [K14233]
- JXR92_015385: tRNA-Ser [K14233]
- JXR92_015670: tRNA-Ser [K14233]
- JXR92_017115: tRNA-Ser [K14233]
- JXR92_005895: tRNA-Thr [K14234]
- JXR92_005905: tRNA-Thr [K14234]
- JXR92_009480: tRNA-Thr [K14234]
- JXR92_010375: tRNA-Thr [K14234]
- JXR92_005915: tRNA-Trp [K14235]
- JXR92_009175: tRNA-Trp [K14235]
- JXR92_005900: tRNA-Tyr [K14236]
- JXR92_007830: tRNA-Tyr [K14236]
- JXR92_001085: tRNA-Val [K14237]
- JXR92_001090: tRNA-Val [K14237]
